Thiamine diphosphate biosynthesis in Bradyrhizobium daqingense

Class: Cofactor biosynthesis. Proteins placed by automatic annotation (unreviewed entries).

Sub-pathway: thiamine phosphate from 4-amino-2-methyl-5-diphosphomethylpyrimidine and 4-methyl-5-(2-phosphoethyl)-thiazole
Step 1 of 1: thiamine phosphate synthase (EC 2.5.1.3). Genes: IQ17_03584 (A0A562L9E5)
  2-(2-carboxy-4-methylthiazol-5-yl)ethyl phosphate + 4-amino-2-methyl-5-(diphosphooxymethyl)pyrimidine + 2 H(+) = thiamine phosphate + CO2 + diphosphate [RHEA:47848]
  2-[(2R,5Z)-2-carboxy-4-methylthiazol-5(2H)-ylidene]ethyl phosphate + 4-amino-2-methyl-5-(diphosphooxymethyl)pyrimidine + 2 H(+) = thiamine phosphate + CO2 + diphosphate [RHEA:47844]
  4-methyl-5-(2-phosphooxyethyl)-thiazole + 4-amino-2-methyl-5-(diphosphooxymethyl)pyrimidine + H(+) = thiamine phosphate + diphosphate [RHEA:22328]

Sub-pathway: thiamine diphosphate from thiamine phosphate
Step 1 of 1: thiamine-phosphate kinase (EC 2.7.4.16). Genes: thiL (IQ17_01602, A0A562LMC0)
  thiamine phosphate + ATP = thiamine diphosphate + ADP [RHEA:15913]

Not placed at a step:
Member: phosphomethylpyrimidine synthase (EC 4.1.99.17). Genes: thiC (IQ17_03586, A0A562L9B5)
  5-amino-1-(5-phospho-beta-D-ribosyl)imidazole + S-adenosyl-L-methionine = 4-amino-2-methyl-5-(phosphooxymethyl)pyrimidine + CO + 5'-deoxyadenosine + formate + L-methionine + 3 H(+) [RHEA:24840]
Member: thiazole synthase (EC 2.8.1.10). Genes: thiG (IQ17_03583, A0A562L9A9)
  [ThiS sulfur-carrier protein]-C-terminal-Gly-aminoethanethioate + 2-iminoacetate + 1-deoxy-D-xylulose 5-phosphate = [ThiS sulfur-carrier protein]-C-terminal Gly-Gly + 2-[(2R,5Z)-2-carboxy-4-methylthiazol-5(2H)-ylidene]ethyl phosphate + 2 H2O + H(+) [RHEA:26297]
Member: aminopyrimidine aminohydrolase (EC 3.5.99.2). Genes: IQ17_03205 (A0A562LDI4)
  4-amino-5-aminomethyl-2-methylpyrimidine + H2O = 4-amino-5-hydroxymethyl-2-methylpyrimidine + NH4(+) [RHEA:31799]
  thiamine + H2O = 5-(2-hydroxyethyl)-4-methylthiazole + 4-amino-5-hydroxymethyl-2-methylpyrimidine + H(+) [RHEA:17509]
Other members. Genes: IQ17_00886 (A0A562LQD7)
